A KEGG organism pathway
Organism: Pseudomonas cichorii (Prokaryotes > Bacteria > other Gammaproteobacteria > Pseudomonas)
The steps and any description are KEGG's general ones. This genome's genes are matched to them by orthology.
Only part of this genome's gene assignments is listed here.

## Reaction sequence 1 (genes listed for only part of it)
Step 1: D-Glucose 1-phosphate => ADP-glucose. Reaction R00948.
Step 2: ADP-glucose => Amylose. ADP-glucose + Amylose <=> ADP + Amylose (R02421, EC 2.4.1.21). Catalysed by starch synthase: PCH70_22790.
Step 3: Amylose => Starch. Reaction R02110.
Step 4: Starch => Maltodextrin. Reaction R11261.
Step 5: Maltodextrin <=> 1-alpha-D-[(1->4)-alpha-D-Glucosyl](n-1)-alpha-D-glucopyranoside (R01824, EC 5.4.99.15). Catalysed by (1->4)-alpha-D-glucan 1-alpha-D-glucosylmutase: PCH70_22760.
Step 6: 1-alpha-D-[(1->4)-alpha-D-Glucosyl](n-1)-alpha-D-glucopyranoside => alpha,alpha-Trehalose. 1-alpha-D-[(1->4)-alpha-D-Glucosyl](n-1)-alpha-D-glucopyranoside + H2O <=> alpha,alpha-Trehalose + Maltodextrin (R11256, EC 3.2.1.141). Catalysed by maltooligosyltrehalose trehalohydrolase: PCH70_22780.

## Further reactions
Starch => D-Glucose 1-phosphate. Starch + Orthophosphate <=> Amylose + D-Glucose 1-phosphate (R02111, EC 2.4.1.1). Catalysed by 4-alpha-glucanotransferase: PCH70_22770.
D-Glucose 1-phosphate <=> D-Glucose 6-phosphate (R08639, EC 5.4.2.2). Catalysed by phosphoglucomutase: PCH70_28020; phosphomannomutase / phosphoglucomutase: PCH70_01500.
Cellobiose => D-Glucose. Cellobiose + H2O <=> 2 D-Glucose (R00306, EC 3.2.1.21). Catalysed by beta-glucosidase: PCH70_19390, PCH70_26710, PCH70_41030.
Cellodextrin => Cellobiose + D-Glucose. Cellodextrin + (n-2) H2O <=> (n-2) D-Glucose + Cellobiose (R02887, EC 3.2.1.21). Catalysed by beta-glucosidase: PCH70_19390, PCH70_26710, PCH70_41030.
Maltose => D-Glucose + Amylose. Amylose + n D-Glucose <=> n Maltose (R05196, EC 2.4.1.25). Catalysed by 4-alpha-glucanotransferase: PCH70_22770.
D-Fructose => D-Fructose 6-phosphate. ATP + D-Fructose <=> ADP + D-Fructose 6-phosphate (R00760, EC 2.7.1.4). Catalysed by fructokinase: PCH70_22140.
beta-D-Glucoside => D-Glucose. beta-D-Glucoside + H2O <=> D-Glucose + ROH (R03527, EC 3.2.1.21). Catalysed by beta-glucosidase: PCH70_19390, PCH70_26710, PCH70_41030.

This pathway is Starch and sucrose metabolism - Pseudomonas cichorii.
KEGG pathway pci00500
Class: Metabolism > Carbohydrate metabolism
